ROS detoxification in Klebsiella oxytoca MGH88
Subsystem of AGORA2 Klebsiella oxytoca MGH88, a genome-scale metabolic model of Klebsiella oxytoca MGH88, version 2.01. It holds 3 reactions and 7 genes.
Reactions are grouped by the subsystem they have in other AGORA2 strains.

- 2 proton + 2 superoxide => Hydrogen peroxide + O2 in the cytoplasm. Superoxide Dismutase (EC 1.15.1.1), encoded by Klebsiella_oxytoca_MGH88__.RAST.CDS.1836 or Klebsiella_oxytoca_MGH88__.RAST.CDS.4909 or Klebsiella_oxytoca_MGH88__.RAST.CDS.4890.
- Hydrogen peroxide + Reduced thioredoxin => 2 Water + Oxidized thioredoxin in the cytoplasm. hydrogen peroxide reductase (thioredoxin) (EC 1.11.1.7), encoded by Klebsiella_oxytoca_MGH88__.RAST.CDS.1913.
- 2 Hydrogen peroxide => 2 Water + O2 in the cytoplasm. Hydrogen-Peroxide:Hydrogen-Peroxide Oxidoreductase Ec:1.11.1.6, encoded by Klebsiella_oxytoca_MGH88__.RAST.CDS.4113 or Klebsiella_oxytoca_MGH88__.RAST.CDS.33 or Klebsiella_oxytoca_MGH88__.RAST.CDS.4489.